Protoheme biosynthesis in Paucidesulfovibrio gracilis DSM 16080

Class: Porphyrin-containing compound metabolism. Proteins placed by automatic annotation (unreviewed entries).

Member: siroheme decarboxylase (EC 4.1.1.111). Genes: SAMN02745704_00783 (A0A1T4WC15), SAMN02745704_01618 (A0A1T4X2B8)
  siroheme + 2 H(+) = 12,18-didecarboxysiroheme + 2 CO2 [RHEA:19093]
